A KEGG organism pathway
Organism: Crassaminicella profunda (Prokaryotes > Bacteria > Clostridia > Crassaminicella)
Projected from a reference pathway through KEGG orthologs, so not all of it need apply to this organism.

## Reaction sequence 1 (genes listed for only part of it)
Step 1: Propanoyl-CoA => (S)-Methylmalonyl-CoA. Reaction R01859. No gene is listed for this step.
Step 2: (S)-Methylmalonyl-CoA <=> (R)-Methylmalonyl-CoA. (R)-Methylmalonyl-CoA <=> (S)-Methylmalonyl-CoA (R02765, EC 5.1.99.1). Catalysed by methylmalonyl-CoA/ethylmalonyl-CoA epimerase: K7H06_13580, mce (K7H06_17015).
Step 3: (R)-Methylmalonyl-CoA <=> Succinyl-CoA (R00833, EC 5.4.99.2). Catalysed by methylmalonyl-CoA mutase, N-terminal domain: K7H06_17030; methylmalonyl-CoA mutase, C-terminal domain: K7H06_17025.

## Further reactions
* Propanoyl-CoA <=> Propenoyl-CoA. Electron-transferring flavoprotein + Propanoyl-CoA <=> Reduced electron-transferring flavoprotein + Propenoyl-CoA (R04432, EC 1.3.8.1). Catalysed by butyryl-CoA dehydrogenase: K7H06_14535.
* Propanoyl phosphate <=> Propanoyl-CoA. Propanoyl-CoA + Orthophosphate <=> Propanoyl phosphate + CoA (R00921, EC 2.3.1.8). Catalysed by putative phosphotransacetylase: K7H06_09945, K7H06_13915.
* 2-Oxobutanoate <=> Propanoyl-CoA. 2-Oxobutanoate + CoA <=> Propanoyl-CoA + Formate (R06987, EC 2.3.1.54). Catalysed by formate C-acetyltransferase: pflB (K7H06_10245).
* Propanoate <=> Propanoyl phosphate. ATP + Propanoate <=> ADP + Propanoyl phosphate (R01353, EC 2.7.2.1). Catalysed by acetate kinase: K7H06_09375.
* beta-Alanine <=> 3-Oxopropanoate. beta-Alanine + 2-Oxoglutarate <=> 3-Oxopropanoate + L-Glutamate (R00908, EC 2.6.1.19). Catalysed by 4-aminobutyrate aminotransferase: K7H06_17230; 4-aminobutyrate aminotransferase / (S)-3-amino-2-methylpropionate transaminase / 5-aminovalerate transaminase: gabT (K7H06_06210).
* Acetyl-CoA => Malonyl-CoA. ATP + Acetyl-CoA + HCO3- <=> ADP + Orthophosphate + Malonyl-CoA (R00742, EC 6.4.1.2). Catalysed by acetyl-CoA carboxylase, biotin carboxylase subunit: K7H06_15795; acetyl-CoA carboxylase carboxyl transferase subunit alpha: K7H06_15785; acetyl-CoA carboxylase carboxyl transferase subunit beta: accD (K7H06_15790); acetyl-CoA carboxylase biotin carboxyl carrier protein: accB (K7H06_15800).
* Glycerone phosphate => Methylglyoxal. Glycerone phosphate <=> Methylglyoxal + Orthophosphate (R01016, EC 4.2.3.3). Catalysed by methylglyoxal synthase: mgsA (K7H06_06730).
* Hydroxyacetone => Propane-1,2-diol. Propane-1,2-diol + NAD+ <=> Hydroxyacetone + NADH + H+ (R10717, EC 1.1.1.6). Catalysed by glycerol dehydrogenase: K7H06_13870.
* (S)-Lactaldehyde <=> Methylglyoxal. (S)-Lactaldehyde + NAD+ <=> Methylglyoxal + NADH + H+ (R10715, EC 1.1.1.6). Catalysed by glycerol dehydrogenase: K7H06_13870.
* Propane-1,2-diol => Propanal. Propane-1,2-diol <=> Propanal + H2O (R02376, EC 4.2.1.28). Catalysed by propanediol dehydratase large subunit: K7H06_13950; propanediol dehydratase medium subunit: K7H06_13945; propanediol dehydratase small subunit: K7H06_13940.
* Propanal => Propanoyl-CoA. Propanal + NAD+ + CoA <=> Propanoyl-CoA + NADH + H+ (R09097, EC 1.2.1.87). Catalysed by propionaldehyde dehydrogenase: K7H06_13890.

## Compounds on the reference map, across all species
Acetyl-CoA; Succinate; Thiamin diphosphate; Malonyl-CoA; Succinyl-CoA; beta-Alanine; Propanoyl-CoA; 2-Oxobutanoate; Glycerone phosphate; Propanoate; (S)-Lactate; 3-Oxopropanoate; (S)-Lactaldehyde; Propanal; Acrylic acid; Methylglyoxal; Propane-1,2-diol; (S)-Methylmalonyl-CoA; Propynoate; Lactoyl-CoA; Propenoyl-CoA; 3-Hydroxypropanoate; (R)-Methylmalonyl-CoA; Methylmalonate; 2-Methylcitrate; beta-Alanyl-CoA; Propanoyl phosphate; (Z)-But-2-ene-1,2,3-tricarboxylate; (2S,3R)-3-Hydroxybutane-1,2,3-tricarboxylate; Hydroxyacetone; 3-Hydroxypropionyl-CoA; Propane-1-ol; Propionyladenylate; 2-Hydroxybutanoic acid; 3-Oxopropionyl-CoA; (S)-Methylmalonate semialdehyde; Enzyme N6-(lipoyl)lysine; Enzyme N6-(dihydrolipoyl)lysine; 2-(alpha-Hydroxypropyl)thiamine diphosphate; Enzyme N6-(S-propyldihydrolipoyl)lysine; 2-Methyl-trans-aconitate

Name of this pathway: Propanoate metabolism - Crassaminicella profunda
KEGG pathway cprf00640
Class: Metabolism > Carbohydrate metabolism

## Related pathways
* Glycolysis / Gluconeogenesis; Citrate cycle (TCA cycle); Glycine, serine and threonine metabolism; Cysteine and methionine metabolism; Valine, leucine and isoleucine degradation; beta-Alanine metabolism; Pyruvate metabolism; C5-Branched dibasic acid metabolism; Pantothenate and CoA biosynthesis
